acyl-[acyl-carrier protein] thioesterase pathway

Organism: Amaranthus hypochondriacus
Source: AhypochondriacusCyc enzyme list, placed on PMN pathways by enzyme name (computationally predicted pathway/genome database)

Identifier: PWY-5142
Synonyms: acyl-ACP thioesterase pathway; acyl-[acp] thioesterase pathway
Pathway class: Fatty Acid and Lipid Biosynthesis
Linked pathways: a fatty acid -> long-chain fatty acid activation
Evidence in the reference record: computational

Summary (from the reference record of this pathway):
Acyl-ACP thioesterase releases free fatty acids from Acyl-ACPs, synthesized from de novo fatty acid biosynthesis (see fatty acid elongation -- saturated). The reaction terminates fatty acid biosynthesis. In plants, fatty acid biosynthesis occurs in the plastid and thus requires plastid-localized acyl-ACP thioesterases. The main products of acyl-ACP thioesterase are oleate (C18:0) and to a lesser extent palmitate (C16:0) in the vegetative tissues of all plants. The released free fatty acids are re-esterified to coenzyme A in the plastid envelope and exported out of plastid. There are two isoforms of acyl-ACP thioesterase, FatA and FatB. Substrate specificity of these isoforms determines the chain length and level of saturated fatty acids in plants. The highest activity of FatA is with C18:1-ACP. FatA has very low activities towards other acyl-ACPs when compared with C18:1-ACP. FatB has highest activity with C16:0-ACP. It also has significant high activity with C18:1-ACP, followed by C18:0-ACP and C16:1-ACP. Kinetics studies of FatA and FatB indicate that their substrate specificities with different acyl-ACPs came from the Kcat values, rather than from Km. Km values of the two isoforms with different substrates are similar, in the micromolar order. Domain swapping of FatA and FatB indicates the N-terminus of the isoforms determines their substrate specificities[PMID 12061798]. For those plants which predominantly accumulate medium-chain length saturated fatty acids in seeds, they evolved with specialized FatB and/or FatA thioesterases[PMID 11337402]. For example, laurate (12:0) is the predominant seed oil in coconut. Correspondingly, the medium-chain specific acyl-ACP thioesterase activity was detected in coconut seeds.

Reaction steps:
1. an acyl-[acyl-carrier protein] + H2O => a fatty acid + a soluble [acyl-carrier protein] + H+ (EC 3.1.2.14; RXN-7902)
   enzyme: acyl-[acp] thioesterase, encoded by AH000528, AH014156, AH004122

Genes (3): AH000528, AH014156, AH004122
